Glutathione biosynthesis in Methylobacterium radiotolerans JCM 2831

Class: Sulfur metabolism. Proteins placed by automatic annotation (unreviewed entries).

Sub-pathway: glutathione from L-cysteine and L-glutamate
Step 2 of 2: glutathione synthase (EC 6.3.2.3). Genes: gshB (Mrad2831_0872, B1LYQ5)
  gamma-L-glutamyl-L-cysteine + glycine + ATP = glutathione + ADP + phosphate + H(+) [RHEA:13557]
